Organism: Homo sapiens

Components:
GPHRA (Golgi pH regulator A, UniProt B7ZAQ6)
AGPAT3 (1-acyl-sn-glycerol-3-phosphate acyltransferase gamma, UniProt Q9NRZ7)

hu.MAP: huMAP3_06845.1
Evidence: machine learning method evidence used in automatic assertion (ECO:0008004)

Complex: Predicted complex AGPAT3-GPHRA
Complex Portal accession: CPX-24865